Protein homeostasis > ubiquitin-proteasome system > ubiquitin-fold protein conjugation > MUB conjugation > ubiquitin-fold protein (MUB)
Carica papaya, MapMan bin assignment (PLAZA 5.0)

Identifier: 19.2.2.5.1
Parent bin: Protein homeostasis > ubiquitin-proteasome system > ubiquitin-fold protein conjugation > MUB conjugation

Genes assigned to this bin (4):
- Cpa.g.sc14.152
- Cpa.g.sc4.150
- Cpa.g.sc70.115
- Cpa.g.sc9.177
